Organism: Helianthus annuus
Source: MapMan bin assignment (PLAZA 5.0)

Genes assigned to this bin (2):
- HanXRQChr09g0253911
- HanXRQChr17g0549631

MapMan bin: Phytohormone action > signalling peptides > NCRP (non-cysteine-rich-peptide) category > CEP-peptide activity > CEP-peptide receptor (CEPR)
Identifier: 11.10.1.3.2
Parent bin: Phytohormone action > signalling peptides > NCRP (non-cysteine-rich-peptide) category > CEP-peptide activity
